Serine biosynthesis in Thermoanaerobacter italicus Ab9

Genome GCF_000025645.1 (Clostridia); 2 of 4 orthologous groups present.

- SerA, Phosphoglycerate dehydrogenase (COG0111; EC 1.1.1.95): THIT_RS00825 (WP_012994331.1, 319 aa), THIT_RS00845 (WP_012994332.1, 320 aa), THIT_RS00885 (WP_012994339.1, 320 aa), THIT_RS02685 (WP_012994665.1, 316 aa), THIT_RS07890 (WP_012995555.1, 325 aa), THIT_RS11325 (WP_012996165.1, 533 aa)
- GlyA, Glycine/serine hydroxymethyltransferase (COG0112; EC 2.1.2.1): THIT_RS09045 (WP_003866547.1, 413 aa)
Not found in this genome: SerC (COG1932), SerB (COG0560)
